Disease: cerebellar atrophy with seizures and variable developmental delay
Species: Mus musculus
Database: Rat Genome Database disease ontology annotations
Description: An autosomal recessive intellectual developmental disorder characterized by cerebellar ataxia associated with atrophy of the cerebellar vermis on brain imaging, seizures, and variable developmental delay that has material basis in homozygous or compound heterozygous mutation in the CACNA2D2 gene on chromosome 3p21.
Identifier: DOID:0070741
Synonyms: CACNA2D2-related disorder; CASVDD
Parent terms: is a autosomal recessive intellectual developmental disorder; is a epilepsy; is a Developmental Disabilities; is a primary cerebellar degeneration
Evidence codes: ISO sequence orthology

Genes annotated directly (2):
- Cacna2d2 (calcium channel, voltage-dependent, alpha 2/delta subunit 2): ISO from OMIM; ISO from ClinVar PMID:17576681
- Heatr5b (HEAT repeat containing 5B): ISO from ClinVar
